Solute transport > primary active transport > V-type ATPase complex > peripheral V1 subcomplex
Zea mays, MapMan bin assignment (MapMan store resource 537)

Identifier: 24.1.1.2
Parent bin: Solute transport > primary active transport > V-type ATPase complex
Child terms with annotated genes: Solute transport > primary active transport > V-type ATPase complex > peripheral V1 subcomplex > subunit A (2); Solute transport > primary active transport > V-type ATPase complex > peripheral V1 subcomplex > subunit B (2); Solute transport > primary active transport > V-type ATPase complex > peripheral V1 subcomplex > subunit C (2); Solute transport > primary active transport > V-type ATPase complex > peripheral V1 subcomplex > subunit D (3); Solute transport > primary active transport > V-type ATPase complex > peripheral V1 subcomplex > subunit E (5); Solute transport > primary active transport > V-type ATPase complex > peripheral V1 subcomplex > subunit F (1); Solute transport > primary active transport > V-type ATPase complex > peripheral V1 subcomplex > subunit G (1); Solute transport > primary active transport > V-type ATPase complex > peripheral V1 subcomplex > subunit H (2)

Solute transport > primary active transport > V-type ATPase complex > peripheral V1 subcomplex > subunit A (2):
LOC103626681, LOC542327

Solute transport > primary active transport > V-type ATPase complex > peripheral V1 subcomplex > subunit B (2):
- LOC100282598 (vacuolar ATP synthase subunit B)
- LOC100286306 (vacuolar ATP synthase subunit B)

Solute transport > primary active transport > V-type ATPase complex > peripheral V1 subcomplex > subunit C (2):
LOC100274416, LOC100281241

Solute transport > primary active transport > V-type ATPase complex > peripheral V1 subcomplex > subunit D (3):
LOC100193069, LOC100283330, Zm00001d024465

Solute transport > primary active transport > V-type ATPase complex > peripheral V1 subcomplex > subunit E (5):
LOC100501172, LOC103651402, LOC100273417, LOC100192065, LOC111589328

Solute transport > primary active transport > V-type ATPase complex > peripheral V1 subcomplex > subunit F (1):
LOC100283470

Solute transport > primary active transport > V-type ATPase complex > peripheral V1 subcomplex > subunit G (1):
LOC100282544

Solute transport > primary active transport > V-type ATPase complex > peripheral V1 subcomplex > subunit H (2):
- LOC103647744 (probable V-type proton ATPase subunit H)
- LOC100280574 (vacuolar ATPase subunit H protein)
